One subsystem of KBase model GCF_000263735.1, a genome-scale metabolic model of Pyrococcus sp. ST04: 6 reactions and 5 genes.
The model file names no subsystems; reactions are grouped by the subsystem or pathway that their identifiers have in BiGG, VMH, KEGG or MetaCyc, so a group may be only a fragment of its pathway.

1. (S)-malate hydro-lyase (fumarate-forming), EC 4.2.1.2
   L-Malate <=> H2O + Fumarate  (cytosol)
   Genes: PY04_RS08235 and PY04_RS08240

2. Isocitrate:NADP+ oxidoreductase (decarboxylating), EC 1.1.1.42
   NADP + Isocitrate <=> NADPH + H+ + Oxalosuccinate  (cytosol)
   Genes: PY04_RS01870

3. oxalosuccinate carboxy-lyase (2-oxoglutarate-forming), EC 1.1.1.42, 4.1.1.-
   H+ + Oxalosuccinate => CO2 + 2-Oxoglutarate  (cytosol)
   Genes: PY04_RS01870

4. isocitrate hydro-lyase (cis-aconitate-forming), EC 4.2.1.3
   Isocitrate <=> H2O + cis-Aconitate  (cytosol)
   Genes: acnA [PY04_RS01865]

5. citrate hydro-lyase (cis-aconitate-forming), EC 4.2.1.3, 4.2.1.4
   Citrate <=> H2O + cis-Aconitate  (cytosol)
   Genes: acnA [PY04_RS01865]

6. acetyl-CoA:oxaloacetate C-acetyltransferase (thioester-hydrolysing), EC 2.3.3.1, 2.3.3.16, 2.3.3.3
   H2O + Acetyl-CoA + Oxaloacetate => CoA + H+ + Citrate  (cytosol)
   Genes: PY04_RS01875

Genes: PY04_RS01870, PY04_RS08235, PY04_RS08240, acnA, PY04_RS01875

Subsystem: Citrate cycle (TCA cycle)